L-leucine biosynthesis in Cucumis melo

Class: Amino-acid biosynthesis. Proteins placed by automatic annotation (unreviewed entries).

Sub-pathway: L-leucine from 3-methyl-2-oxobutanoate
Step 1 of 4: 2-isopropylmalate synthase (EC 2.3.3.13). Genes: LOC103496846 (A0A1S3C4S6)
  3-methyl-2-oxobutanoate + acetyl-CoA + H2O = (2S)-2-isopropylmalate + CoA + H(+) [RHEA:21524]
Step 3 of 4: 3-isopropylmalate dehydrogenase (EC 1.1.1.85). Genes: LOC103494678 (A0A1S3BZA0)
  (2R,3S)-3-isopropylmalate + NAD(+) = 4-methyl-2-oxopentanoate + CO2 + NADH [RHEA:32271]

Not placed at a step:
Other members. Genes: LOC103503487 (A0A1S3CQ00)
